# Plasmodium sp. DRC-Itaito

Carbohydrate-active enzymes of this genome, by CAZy family (locus or protein name [GenBank protein]).
Taxonomy ID: 720590
Lineage: cellular organisms; Eukaryota; Sar; Alveolata; Apicomplexa; Aconoidasida; Haemosporida; Plasmodiidae; Plasmodium; Laverania
Glycoside Hydrolases (GH) in 1 proteins; GlycosylTransferases (GT) in 11 proteins

GH18
  PBILCG01_1251600 [SPJ11706.1]
GT1
  PBILCG01_0807100 [SPJ09751.1]
  PBILCG01_0214300 [SPJ08358.1]
GT2
  PBILCG01_1136000 [SPJ11132.1]
GT4
  PBILCG01_1031400 [SPJ10734.1]
GT22
  PBILCG01_1341800 [CAC9699032.1]
GT31
  PBILCG01_0309800 [SPJ08531.1]
GT50
  PBILCG01_1211900 [SPJ11320.1]
GT66
  PBILCG01_1113700 (fragment) [SPJ10915.1]
GT68
  PBILCG01_0913000 [SPJ10167.1]
GT76
  PBILCG01_1246700 [SPJ11659.1]
GTnc
  PBILCG01_0931200 [SPJ10348.1]